MapMan bin: Protein homeostasis > protein quality control > ER Quality Control (ERQC) machinery > calnexin/calreticulin chaperone system > alpha-1,2 exomannosidase (MNL)
Species: Zea mays
Database: MapMan bin assignment (MapMan store resource 537)
Identifier: 19.1.1.1.4
Parent bin: Protein homeostasis > protein quality control > ER Quality Control (ERQC) machinery > calnexin/calreticulin chaperone system

Genes assigned to this bin (2):
- LOC103627708 (alpha-mannosidase I MNS5)
- LOC100193961 (uncharacterized LOC100193961)
